Organism: Oryza punctata
Source: OpunctataCyc enzyme list, placed on PMN pathways by enzyme name (computationally predicted pathway/genome database)

Steps:
1. geranylgeranyl diphosphate + homogentisate + H+ => diphosphate + 2-methyl-6-geranylgeranyl-1,4-benzoquinol + CO2 (EC 2.5.1.116)
   enzyme: homogentisate geranylgeranyl transferase, encoded by OPUNC06G20490
2. 2-methyl-6-geranylgeranyl-1,4-benzoquinol => δ-tocotrienol (EC 5.5.1.24)
   enzyme: delta-tocotrienol cyclase, encoded by OPUNC02G10850
3. S-adenosyl-L-methionine + δ-tocotrienol => S-adenosyl-L-homocysteine + β-tocotrienol + H+ (EC 2.1.1.95)
   enzyme: delta-tocotrienol methyltransferase, encoded by OPUNC10G17520, OPUNC02G26780, OPUNC12G04690, OPUNC03G18270, OPUNC04G19860, OPUNC08G01330
4. S-adenosyl-L-methionine + 2-methyl-6-geranylgeranyl-1,4-benzoquinol => S-adenosyl-L-homocysteine + 2,3-dimethyl-6-geranylgeranyl-1,4-benzoquinol + H+ (EC 2.1.1.295)
   enzyme: 2-methyl-6-geranylgeranyl-1,4-benzoquinol methyltransferase, encoded by OPUNC12G17010, OPUNC07G04830
   follows step 1
5. 2,3-dimethyl-6-geranylgeranyl-1,4-benzoquinol => γ-tocotrienol (EC 5.5.1.24)
   enzyme: gamma-tocotrienol cyclase, encoded by OPUNC02G10850
6. S-adenosyl-L-methionine + γ-tocotrienol => S-adenosyl-L-homocysteine + α-tocotrienol + H+ (EC 2.1.1.95)
   enzyme: gamma-tocotrienol methyltransferase, encoded by OPUNC10G17520, OPUNC02G26780, OPUNC12G04690, OPUNC03G18270, OPUNC04G19860, OPUNC08G01330

Genes (10): OPUNC06G20490, OPUNC02G10850, OPUNC10G17520, OPUNC02G26780, OPUNC12G04690, OPUNC03G18270, OPUNC04G19860, OPUNC08G01330, OPUNC12G17010, OPUNC07G04830

Pathway name: vitamin E biosynthesis (tocotrienols)

Identifier: PWY-7436
Synonyms: tocotrienol biosynthesis
Pathway class: Quinol and Quinone Biosynthesis; Vitamin Biosynthesis
Linked pathways: geranylgeranyl diphosphate -> geranylgeranyl diphosphate biosynthesis; homogentisate -> L-phenylalanine biosynthesis III (cytosolic, plants) -> 4-hydroxyphenylpyruvate biosynthesis
Evidence in the reference record: experimental
References: PMID 8827691, 23733887, 12897790, 8464850, 21223386, 22763462, 18810749, 17110122, 526275

Summary (from the reference record of this pathway):
The term vitamin E (tocochromenols) is a collective term for the eight forms of tocotrienols and tocopherols, each existing as α, β, γ, and δ species. Structurally tocotrienols and tocopherols differ only in the degree of unsaturation of their side-chain. The tocotrienol chain comprises three trans-double bonds, whereas the tocopherol chain is fully saturated. In addition, the α, β, γ, and δ species of both compound groups vary in the methylation pattern of the chromanol ring [PMID 12897790]. The tocotrienols are mostly found in monocots and a few dicots [PMID 17110122] whereas tocopherols are wider spread in the plant kingdom and dominate in the dicots [PMID 8827691]. Tocotrienols are known as potent antioxidant and because of that have been appreciated for their nutritive value in human food and animal fodder [PMID 8464850]. Moreover, health-promoting assets of tocotrienols such as anticancer properties [PMID 22095072] made this compound group commercially interesting as nutraceuticals. The biosynthetic pathway of tocotrienols (this pathway) only differs in one step from the biosynthesis of tocopherols (see vitamin E biosynthesis (tocopherols)). The first committed step of the pathway catalyzed by the homogentisate geranylgeranyl transferase (HGGT) is characterized by the high acceptance of geranylgeranyl diphosphate over the similar phytyl diphosphate which leads the way into tocopherol biosynthesis [PMID 12897790, 21223386]. All other enzymes after this step, i.e. tocopherol cyclases [PMID 18810749, 23733887] and tocopherol methyltransferases [PMID 22763462] can work with either one of the precursors and produce either tocotrienols, tocopherols or a mixture of both. This could also be demonstrated by introducing barley HGGT to species which do not produce tocotrienols, e.g. Arabidopsis, corn and tobacco. As a result of the transformation the transgenic plants produced predominantly tocotrienols and enhanced the overall production of vitamin E in those species [PMID 12897790, 21223386, 18810749, 526275].
